# Cell division > cytokinesis > phragmoplast disassembly > Katanin ATP-dependent microtubule severing complex

Organism: Oryza sativa Japonica Group
Source: MapMan bin assignment (MapMan store resource 541)

Cell division > cytokinesis > phragmoplast disassembly > Katanin ATP-dependent microtubule severing complex > catalytic component KTN1 (1):
LOC4324404

Cell division > cytokinesis > phragmoplast disassembly > Katanin ATP-dependent microtubule severing complex > regulatory component (3):
LOC4327835, LOC4337408, LOC4348995

Identifier: 13.4.4.2
Parent bin: Cell division > cytokinesis > phragmoplast disassembly
Child terms with annotated genes: Cell division > cytokinesis > phragmoplast disassembly > Katanin ATP-dependent microtubule severing complex > catalytic component KTN1 (1); Cell division > cytokinesis > phragmoplast disassembly > Katanin ATP-dependent microtubule severing complex > regulatory component (3)
